A KEGG organism pathway
Organism: Larus michahellis (yellow-legged gull) (Eukaryotes > Animals > Birds > other Neoaves)
The steps and any description are KEGG's general ones. This genome's genes are matched to them by orthology.
Only part of this genome's gene assignments is listed here.

Reactions:
  L-Selenocysteine => L-Alanine + Hydrogen selenide. L-Selenocysteine + Reduced acceptor <=> Hydrogen selenide + L-Alanine + Acceptor (R03599, EC 4.4.1.16). Catalysed by selenocysteine lyase: SCLY (141744986).
  Hydrogen selenide => Selenophosphoric acid. ATP + Hydrogen selenide + H2O <=> AMP + Selenophosphoric acid + Orthophosphate (R03595, EC 2.7.9.3). Catalysed by selenide, water dikinase: SEPHS1 (141738107).
  O-Phosphoseryl-tRNA(Sec) + Selenophosphoric acid => L-Selenocysteinyl-tRNA(Sec). O-Phosphoseryl-tRNA(Sec) + Selenophosphoric acid + H2O <=> L-Selenocysteinyl-tRNA(Sec) + 2 Orthophosphate (R08224, EC 2.9.1.2). Catalysed by O-phospho-L-seryl-tRNASec:L-selenocysteinyl-tRNA synthase: SEPSECS (141743483).
  Selenate => Adenylyl selenate. ATP + Selenate <=> Diphosphate + Adenylyl selenate (R04929, EC 2.7.7.4). Catalysed by 3'-phosphoadenosine 5'-phosphosulfate synthase: PAPSS2 (141745238).
  Se-Methyl-L-selenocysteine => Methaneselenol. Se-Methyl-L-selenocysteine + H2O <=> Pyruvate + Ammonia + Methaneselenol (R09366, EC 4.4.1.13). Catalysed by kynurenine---oxoglutarate transaminase / cysteine-S-conjugate beta-lyase / glutamine---phenylpyruvate transaminase: KYAT3 (141747966), KYAT1 (141751804).
  Se-Methyl-L-selenocysteine => Methylselenopyruvate. Se-Methyl-L-selenocysteine + 4-Methylthio-2-oxobutanoic acid <=> Methylselenopyruvate + L-Methionine (R09373, EC 2.6.1.-). Catalysed by kynurenine---oxoglutarate transaminase / cysteine-S-conjugate beta-lyase / glutamine---phenylpyruvate transaminase: KYAT3, KYAT1.
  L-Selenocystathionine => Selenohomocysteine. L-Selenocystathionine + H2O <=> Selenohomocysteine + Ammonia + Pyruvate (R04941, EC 4.4.1.13). Catalysed by kynurenine---oxoglutarate transaminase / cysteine-S-conjugate beta-lyase / glutamine---phenylpyruvate transaminase: KYAT3, KYAT1.
  Selenohomocysteine => L-Selenomethionine. Selenohomocysteine + 5-Methyltetrahydropteroyltri-L-glutamate <=> L-Selenomethionine + Tetrahydropteroyltri-L-glutamate (R09365, EC 2.1.1.13). Catalysed by 5-methyltetrahydrofolate--homocysteine methyltransferase: MTR (141740775).
  L-Selenomethionine => Selenomethionyl-tRNA(Met). ATP + L-Selenomethionine + tRNA(Met) <=> AMP + Diphosphate + Selenomethionyl-tRNA(Met) (R04773, EC 6.1.1.10). Catalysed by methionyl-tRNA synthetase: MARS1 (141733862), MARS2 (141748146).
  Selenite => Hydrogen selenide. Hydrogen selenide + 3 NADP+ + 3 H2O <=> Selenite + 3 NADPH + 5 H+ (R03596, EC 1.8.1.9). Catalysed by thioredoxin reductase (NADPH): TXNRD1 (141741170), TXNRD3 (141749357), TXNRD2 (141750856).
  L-Seryl-tRNA(Sec) => O-Phosphoseryl-tRNA(Sec). L-Seryl-tRNA(Sec) + ATP <=> O-Phosphoseryl-tRNA(Sec) + ADP (R08223, EC 2.7.1.164). Catalysed by O-phosphoseryl-tRNA(Sec) kinase: PSTK (141745381).
  Methylselenic acid => Methaneselenol. 2 NADPH + 2 H+ + Methylselenic acid <=> 2 NADP+ + 2 H2O + Methaneselenol (R09372, EC 1.8.1.9). Catalysed by thioredoxin reductase (NADPH): TXNRD1, TXNRD3, TXNRD2.

This pathway is Selenocompound metabolism - Larus michahellis (yellow-legged gull).
KEGG pathway lmic00450
Class: Metabolism > Metabolism of other amino acids
